# Lipid metabolism > glycerolipid biosynthesis > phosphatidylserine > base-exchange pathway

Organism: Petunia axillaris
Source: MapMan bin assignment (PLAZA 5.0)

Lipid metabolism > glycerolipid biosynthesis > phosphatidylserine > base-exchange pathway > base-exchange-type phosphatidylserine synthase (2):
Peaxi162Scf00205g01127, Peaxi162Scf00897g00114

Identifier: 5.2.6.1
Parent bin: Lipid metabolism > glycerolipid biosynthesis > phosphatidylserine
Child terms with annotated genes: Lipid metabolism > glycerolipid biosynthesis > phosphatidylserine > base-exchange pathway > base-exchange-type phosphatidylserine synthase (2)
